One subsystem of EMBL GEMs Marivita hallyeonensis DSM 29431, a genome-scale metabolic model of Marivita hallyeonensis DSM 29431: 24 reactions and 3 genes.
The model file names no subsystems; reactions are grouped by the subsystem or pathway that their identifiers have in BiGG, VMH, KEGG or MetaCyc, so a group may be only a fragment of its pathway.

reaction | equation | compartment | EC | gene rule | PMID
3 Hydroxyacyl ACPCoA Transacylase | (R)-3-Hydroxydecanoyl-[acyl-carrier protein] + CoA ⇌ Acyl carrier protein + (R)-Hydroxydecanoyl-CoA | cytosol | - | - | -
3 Hydroxyacyl ACPCoA Transacylase | (R)-3-Hydroxydodecanoyl-[acyl-carrier protein] + CoA ⇌ Acyl carrier protein + (R)-3-Hydroxydodecanoyl-CoA | cytosol | - | - | -
3 Hydroxyacyl ACPCoA Transacylase | (R)-3-Hydroxytetradecanoyl-[acyl-carrier protein] + CoA ⇌ Acyl carrier protein + (R)-3-hydroxytetradecanoyl-coa | cytosol | - | - | -
3 Hydroxyacyl ACPCoA Transacylase | (R)-3-Hydroxyhexanoyl-[acyl-carrier protein] + CoA ⇌ Acyl carrier protein + (R)-Hydroxyhexanoyl-CoA | cytosol | - | - | -
3 Hydroxyacyl ACPCoA Transacylase | (R)-3-Hydroxyoctanoyl-[acyl-carrier protein] + CoA ⇌ Acyl carrier protein + (R)-Hydroxyoctanoyl-CoA | cytosol | - | - | -
PHAPC80 | (R)-Hydroxyoctanoyl-CoA + Medium-chain length Polyhydroxyalkanoate growing. → CoA + C8:0-Medium-chain length Polyhydroxyalkanoate. | cytosol | - | WP_072776758.1 | -
DPHAPC80 | CoA + C8:0-Medium-chain length Polyhydroxyalkanoate. → (R)-Hydroxyoctanoyl-CoA + Medium-chain length Polyhydroxyalkanoate growing. | cytosol | - | WP_072777315.1 | -
3R  3 Hydroxyacyl CoANADP oxidoreductase | 3-Oxooctanoyl-CoA + H+ + NADPH ⇌ NADP+ + (R)-Hydroxyoctanoyl-CoA | cytosol | 1.1.1.36 | WP_072778753.1 | -
PHAPC100 | (R)-Hydroxydecanoyl-CoA + Medium-chain length Polyhydroxyalkanoate growing. → CoA + C10:0-Medium-chain length Polyhydroxyalkanoate. | cytosol | - | WP_072776758.1 | -
DPHAPC100 | CoA + C10:0-Medium-chain length Polyhydroxyalkanoate. → (R)-Hydroxydecanoyl-CoA + Medium-chain length Polyhydroxyalkanoate growing. | cytosol | - | WP_072777315.1 | -
3R  3 Hydroxyacyl CoANADP oxidoreductase | 3-Oxodecanoyl-CoA + H+ + NADPH ⇌ NADP+ + (R)-Hydroxydecanoyl-CoA | cytosol | 1.1.1.36 | WP_072778753.1 | -
PHAPC120 | (R)-3-Hydroxydodecanoyl-CoA + Medium-chain length Polyhydroxyalkanoate growing. → CoA + C12:0-Medium-chain length Polyhydroxyalkanoate. | cytosol | - | WP_072776758.1 | -
DPHAPC120 | CoA + C12:0-Medium-chain length Polyhydroxyalkanoate. → (R)-3-Hydroxydodecanoyl-CoA + Medium-chain length Polyhydroxyalkanoate growing. | cytosol | - | WP_072777315.1 | -
R  Hydroxyacyl CoANADP oxidoreductase | 3-Oxododecanoyl-CoA + H+ + NADPH ⇌ NADP+ + (R)-3-Hydroxydodecanoyl-CoA | cytosol | - | WP_072778753.1 | -
PHAPC121 | (R)-Hydroxydodecanoyl-5-en-CoA + Medium-chain length Polyhydroxyalkanoate growing. → CoA + C12:1-Medium-chain length Polyhydroxyalkanoate. | cytosol | - | WP_072776758.1 | -
DPHAPC121 | CoA + C12:1-Medium-chain length Polyhydroxyalkanoate. → (R)-Hydroxydodecanoyl-5-en-CoA + Medium-chain length Polyhydroxyalkanoate growing. | cytosol | - | WP_072777315.1 | -
PHAPC140 | (R)-3-hydroxytetradecanoyl-coa + Medium-chain length Polyhydroxyalkanoate growing. → CoA + C14:0-Medium-chain length Polyhydroxyalkanoate. | cytosol | - | WP_072776758.1 | -
DPHAPC140 | CoA + C14:0-Medium-chain length Polyhydroxyalkanoate. → (R)-3-hydroxytetradecanoyl-coa + Medium-chain length Polyhydroxyalkanoate growing. | cytosol | - | WP_072777315.1 | -
3R  3 Hydroxyacyl CoANADP oxidoreductase | 3-Oxotetradecanoyl-CoA + H+ + NADPH ⇌ NADP+ + (R)-3-hydroxytetradecanoyl-coa | cytosol | 1.1.1.36 | WP_072778753.1 | -
PHAPC141 | (R)-3-hydroxy-cis-myristol-7-eoyl-CoA + Medium-chain length Polyhydroxyalkanoate growing. → CoA + C14:1-Medium-chain length Polyhydroxyalkanoate. | cytosol | - | WP_072776758.1 | -
DPHAPC141 | CoA + C14:1-Medium-chain length Polyhydroxyalkanoate. → (R)-3-hydroxy-cis-myristol-7-eoyl-CoA + Medium-chain length Polyhydroxyalkanoate growing. | cytosol | - | WP_072777315.1 | -
PHAPC60 | (R)-Hydroxyhexanoyl-CoA + Medium-chain length Polyhydroxyalkanoate growing. → CoA + C6:0-Medium-chain length Polyhydroxyalkanoate | cytosol | - | WP_072776758.1 | -
DPHAPC60 | CoA + C6:0-Medium-chain length Polyhydroxyalkanoate → (R)-Hydroxyhexanoyl-CoA + Medium-chain length Polyhydroxyalkanoate growing. | cytosol | - | WP_072777315.1 | -
3R  3 Hydroxyacyl CoANADP oxidoreductase | 3-Oxohexanoyl-CoA + H+ + NADPH ⇌ NADP+ + (R)-Hydroxyhexanoyl-CoA | cytosol | 1.1.1.36 | WP_072778753.1 | -

Genes: WP_072777315.1, WP_072776758.1, WP_072778753.1

Subsystem: PHAs Metabolism